Prephenate biosynthesis in Aspergillus sclerotioniger CBS 115572

Class: Metabolic intermediate biosynthesis. Proteins placed by automatic annotation (unreviewed entries).

Sub-pathway: prephenate from chorismate
Step 1 of 1: chorismate mutase (EC 5.4.99.5). Genes: BO94DRAFT_532199 (A0A317X6Q8)
  chorismate = prephenate [RHEA:13897]
